Clade-specific metabolism
Lotus japonicus, MapMan bin assignment (MapMan store resource 543)

Identifier: 30
Child terms with annotated genes: Clade-specific metabolism > Brassicaceae (14)

Clade-specific metabolism > Brassicaceae (14):
lotjagi1g1v0045500 lotjagi3g1v0006000 lotjagi3g1v0358800 lotjagi3g1v0474600 lotjagi4g1v0040500 lotjagi4g1v0291400 lotjagi5g1v0163200 lotjagi6g1v0010200 lotjagi6g1v0051100 lotjagi6g1v0051200 lotjagi6g1v0176100 lotjagi6g1v0176600 lotjagi6g1v0176700 lotjagi6g1v0348700
